# Cytoskeleton organisation > actin and tubulin folding > CCT chaperonin folding complex > subunit zeta (CCT6)

Organism: Gossypium hirsutum
Source: MapMan bin assignment (PLAZA 5.0)

Genes assigned to this bin (2):
- Gohir.A12G271300
- Gohir.D12G271900

Identifier: 20.3.1.6
Parent bin: Cytoskeleton organisation > actin and tubulin folding > CCT chaperonin folding complex
